A KEGG organism pathway
Organism: Metabacillus litoralis (Prokaryotes > Bacteria > Bacilli > Metabacillus)
Projected from a reference pathway through KEGG orthologs, so not all of it need apply to this organism.

## Reactions
* Phosphatidate => CDP-diacylglycerol. CTP + Phosphatidate <=> Diphosphate + CDP-diacylglycerol (R01799, EC 2.7.7.41). Catalysed by phosphatidate cytidylyltransferase: KDJ21_000995, KDJ21_021040.
* 1,2-Diacyl-sn-glycerol => Phosphatidate. ATP + 1,2-Diacyl-sn-glycerol <=> ADP + Phosphatidate (R02240, EC 2.7.1.107). Catalysed by diacylglycerol kinase (ATP): KDJ21_003105.
* sn-Glycero-3-phosphocholine => sn-Glycerol 3-phosphate + Choline. sn-Glycero-3-phosphocholine + H2O <=> Choline + sn-Glycerol 3-phosphate (R01030, EC 3.1.4.46). Catalysed by glycerophosphoryl diester phosphodiesterase: KDJ21_002420, KDJ21_013870, KDJ21_015775, KDJ21_016675.
* sn-Glycerol 3-phosphate <=> Glycerone phosphate. sn-Glycerol 3-phosphate + NAD+ <=> Glycerone phosphate + NADH + H+ (R00842, EC 1.1.1.94). Catalysed by glycerol-3-phosphate dehydrogenase (NAD(P)+): KDJ21_014605.
* 1-Acyl-sn-glycerol 3-phosphate => Phosphatidate. Phosphatidate + CoA <=> 1-Acyl-sn-glycerol 3-phosphate + Acyl-CoA (R02241, EC 2.3.1.51). Catalysed by 1-acyl-sn-glycerol-3-phosphate acyltransferase: KDJ21_014565.
* Glycerone phosphate => sn-Glycerol 1-phosphate. sn-Glycerol 1-phosphate + NAD+ <=> Glycerone phosphate + NADH + H+ (R05679, EC 1.1.1.261). Catalysed by glycerol-1-phosphate dehydrogenase [NAD(P)+]: KDJ21_024750.
* sn-Glycerol 1-phosphate => Heptaprenylglyceryl phosphate. sn-Glycerol 1-phosphate + all-trans-Heptaprenyl diphosphate <=> Heptaprenylglyceryl phosphate + Diphosphate (R12699, EC 2.5.1.-). Catalysed by heptaprenylglyceryl phosphate synthase: KDJ21_003165.
* Heptaprenylglycerol => Diacetylheptaprenylglycerol. Heptaprenylglycerol + 2 Acetyl-CoA <=> Diacetylheptaprenylglycerol + 2 CoA (R12701, EC 2.3.1.-). Catalysed by heptaprenylglycerol acetyltransferase: KDJ21_008830.
* Glycerone phosphate => sn-Glycerol 1-phosphate. sn-Glycerol 1-phosphate + NADP+ <=> Glycerone phosphate + NADPH + H+ (R05680, EC 1.1.1.261). Catalysed by glycerol-1-phosphate dehydrogenase [NAD(P)+]: KDJ21_024750.
* sn-Glycerol 3-phosphate <=> Glycerone phosphate. sn-Glycerol 3-phosphate + NADP+ <=> Glycerone phosphate + NADPH + H+ (R00844, EC 1.1.1.94). Catalysed by glycerol-3-phosphate dehydrogenase (NAD(P)+): KDJ21_014605.
* sn-Glycerol 3-phosphate <=> Glycerone phosphate. sn-Glycerol 3-phosphate + FAD <=> Glycerone phosphate + FADH2 (R00848, EC 1.1.5.3). Catalysed by glycerol-3-phosphate dehydrogenase: KDJ21_003800, KDJ21_009400.
* sn-Glycerol 3-phosphate => 1-Acyl-sn-glycerol 3-phosphate. Acyl phosphate + sn-Glycerol 3-phosphate <=> 1-Acyl-sn-glycerol 3-phosphate + Orthophosphate (R12241, EC 2.3.1.275). Catalysed by acyl phosphate:glycerol-3-phosphate acyltransferase: plsY (KDJ21_020310).
* sn-Glycero-3-phosphoethanolamine => Ethanolamine + sn-Glycerol 3-phosphate. sn-Glycero-3-phosphoethanolamine + H2O <=> Ethanolamine + sn-Glycerol 3-phosphate (R01470, EC 3.1.4.46). Catalysed by glycerophosphoryl diester phosphodiesterase: KDJ21_002420, KDJ21_013870, KDJ21_015775, KDJ21_016675.
* CDP-diacylglycerol => Phosphatidylglycerophosphate. CDP-diacylglycerol + sn-Glycerol 3-phosphate <=> CMP + Phosphatidylglycerophosphate (R01801, EC 2.7.8.5). Catalysed by CDP-diacylglycerol---glycerol-3-phosphate 3-phosphatidyltransferase: pgsA (KDJ21_020835).
* Phosphatidylglycerophosphate => Phosphatidylglycerol. Phosphatidylglycerophosphate + H2O <=> Phosphatidylglycerol + Orthophosphate (R02029, EC 3.1.3.27). Catalysed by phosphatidylglycerophosphatase: KDJ21_012755.
* Phosphatidylglycerol => Cardiolipin. 2 Phosphatidylglycerol <=> Cardiolipin + Glycerol (R07390, EC 2.7.8.-). Catalysed by cardiolipin synthase A/B: cls (KDJ21_000200), cls (KDJ21_006315), cls (KDJ21_008700).

## Other genes on the map
* KDJ21_011270: alpha/beta hydrolase [K01048; EC 3.1.1.5]

Name of this pathway: Glycerophospholipid metabolism - Metabacillus litoralis
KEGG pathway mlit00564
Class: Metabolism > Lipid metabolism
